# Cell wall organisation > cutin and suberin > cuticular lipid formation > alkane-forming pathway > CER1-CER3 alkane-forming complex > aldehyde decarbonylase component CER1

Organism: Malus domestica
Source: MapMan bin assignment (PLAZA 5.0)

Genes assigned to this bin (2):
- MD07G1086200
- MD02G1226900

Identifier: 21.9.1.7.1.1
Parent bin: Cell wall organisation > cutin and suberin > cuticular lipid formation > alkane-forming pathway > CER1-CER3 alkane-forming complex
